Salmonella enterica serotype O:54 O antigen biosynthesis in Hypericibacter adhaerens
Subsystem of Hypericibacter-adhaerens (paromita98/RECONSTRUCTION-OF-GENOME-SCALE-METABOLIC-MODEL), a genome-scale metabolic model of Hypericibacter adhaerens. It holds 3 reactions.

1. UDP-N-acetyl-D-glucosamine 2-epimerase, EC 5.1.3.14
   H2O + UDP-N-acetylglucosamine -> UDP + N-Acetyl-D-mannosamine  (cytosol)
   KEGG R00414; MetaNetX MNXR105025

2. UDP-N-acetyl-D-glucosamine 2-epimerase, EC 5.1.3.14
   UDP-N-acetylglucosamine <-> UDP-N-acetyl-D-mannosamine  (cytosol)
   MetaNetX MNXR105024

3. N-acetyl-D-mannosamine N-acetylmannosaminohydrolase, EC 5.1.3.14
   H2O + UDP-N-acetyl-D-mannosamine -> UDP + N-Acetyl-D-mannosamine  (cytosol)
   MetaNetX MNXR107680